Oxidative phosphorylation in Halioglobus maricola

Class: Energy metabolism. Proteins placed by automatic annotation (unreviewed entries).

Member: cytochrome-c oxidase (EC 7.1.1.9). Genes: ctaD (EY643_00145, A0A5P9NG80), ccoN (EY643_13210, A0A5P9NLN9)
  4 Fe(II)-[cytochrome c] + O2 + 8 H(+)(in) = 4 Fe(III)-[cytochrome c] + 2 H2O + 4 H(+)(out) [RHEA:11436]
Other members. Genes: ccoP (EY643_13225, A0A5P9NLB7)
